Organism: Staphylococcus saccharolyticus. Proteins placed by automatic annotation (unreviewed entries).

Member: 6-carboxytetrahydropterin synthase (EC 4.1.2.50). Genes: queD (NCTC11807_02266, A0A380H9N7)
  7,8-dihydroneopterin 3'-triphosphate + H2O = 6-carboxy-5,6,7,8-tetrahydropterin + triphosphate + acetaldehyde + 2 H(+) [RHEA:27966]
Member: 7-carboxy-7-deazaguanine synthase (EC 4.3.99.3). Genes: queE (NCTC11807_02267, A0A380H9Y3)
  6-carboxy-5,6,7,8-tetrahydropterin + H(+) = 7-carboxy-7-carbaguanine + NH4(+) [RHEA:27974]
Member: 7-cyano-7-deazaguanine synthase (EC 6.3.4.20). Genes: queC (NCTC11807_02265, A0A380H944)
  7-carboxy-7-carbaguanine + NH4(+) + 2 ATP = 7-cyano-7-carbaguanine + 2 AMP + 2 diphosphate + 2 H(+) [RHEA:27982]

Pathway: 7-cyano-7-deazaguanine biosynthesis (purine metabolism) in Staphylococcus saccharolyticus.
